Ribosome - Exiguobacterium sibiricum
KEGG pathway esi03010
Organism: Exiguobacterium sibiricum (Prokaryotes > Bacteria > Bacilli > Exiguobacterium)
Derived from the reference map by orthology, which does not show that the pathway is active here.
Class: Genetic Information Processing > Translation

Genes
  Exig_R0001: 16S ribosomal RNA [K01977]
  Exig_R0009: 16S ribosomal RNA [K01977]
  Exig_R0022: 16S ribosomal RNA [K01977]
  Exig_R0029: 16S ribosomal RNA [K01977]
  Exig_R0038: 16S ribosomal RNA [K01977]
  Exig_R0042: 16S ribosomal RNA [K01977]
  Exig_R0054: 16S ribosomal RNA [K01977]
  Exig_R0061: 16S ribosomal RNA [K01977]
  Exig_R0106: 16S ribosomal RNA [K01977]
  Exig_R0002: 23S ribosomal RNA [K01980]
  Exig_R0010: 23S ribosomal RNA [K01980]
  Exig_R0025: 23S ribosomal RNA [K01980]
  Exig_R0030: 23S ribosomal RNA [K01980]
  Exig_R0039: 23S ribosomal RNA [K01980]
  Exig_R0045: 23S ribosomal RNA [K01980]
  Exig_R0055: 23S ribosomal RNA [K01980]
  Exig_R0062: 23S ribosomal RNA [K01980]
  Exig_R0105: 23S ribosomal RNA [K01980]
  Exig_R0003: 5S ribosomal RNA [K01985]
  Exig_R0011: 5S ribosomal RNA [K01985]
  Exig_R0026: 5S ribosomal RNA [K01985]
  Exig_R0031: 5S ribosomal RNA [K01985]
  Exig_R0040: 5S ribosomal RNA [K01985]
  Exig_R0046: 5S ribosomal RNA [K01985]
  Exig_R0056: 5S ribosomal RNA [K01985]
  Exig_R0063: 5S ribosomal RNA [K01985]
  Exig_R0104: 5S ribosomal RNA [K01985]
  Exig_1806: RNA binding S1 domain protein [K02945]
  Exig_1851: ribosomal protein S2 [K02967]
  Exig_0102: ribosomal protein S3 [K02982]
  Exig_2233: ribosomal protein S4 [K02986]
  Exig_0113: ribosomal protein S5 [K02988]
  Exig_3038: ribosomal protein S6 [K02990]
  Exig_0092: ribosomal protein S7 [K02992]
  Exig_0110: ribosomal protein S8 [K02994]
  Exig_0130: ribosomal protein S9 [K02996]
  Exig_0095: ribosomal protein S10 [K02946]
  Exig_0122: ribosomal protein S11 [K02948]
  Exig_0091: ribosomal protein S12 [K02950]
  Exig_0121: ribosomal protein S13 [K02952]
  Exig_0109: ribosomal protein S14 [K02954]
  Exig_1833: ribosomal protein S15 [K02956]
  Exig_1900: ribosomal protein S16 [K02959]
  Exig_0105: ribosomal protein S17 [K02961]
  Exig_3036: ribosomal protein S18 [K02963]
  Exig_0100: ribosomal protein S19 [K02965]
  Exig_0776: ribosomal protein S20 [K02968]
  Exig_0815: ribosomal protein S21 [K02970]
  Exig_0084: ribosomal protein L1 [K02863]
  Exig_0099: ribosomal protein L2 [K02886]
  Exig_0096: ribosomal protein L3 [K02906]
  Exig_0097: ribosomal protein L4/L1e [K02926]
  Exig_0108: ribosomal protein L5 [K02931]
  Exig_0111: ribosomal protein L6 [K02933]
  Exig_0090: ribosomal protein L7Ae/L30e/S12e/Gadd45 [K07590]
  Exig_3034: ribosomal protein L9 [K02939]
  Exig_0085: ribosomal protein L10 [K02864]
  Exig_0083: ribosomal protein L11 [K02867]
  Exig_0086: ribosomal protein L7/L12 [K02935]
  Exig_0129: ribosomal protein L13 [K02871]
  Exig_0106: ribosomal protein L14 [K02874]
  Exig_0115: ribosomal protein L15 [K02876]
  Exig_0103: ribosomal protein L16 [K02878]
  Exig_0124: ribosomal protein L17 [K02879]
  Exig_0112: ribosomal protein L18 [K02881]
  Exig_1897: ribosomal protein L19 [K02884]
  Exig_2188: ribosomal protein L20 [K02887]
  Exig_2109: ribosomal protein L21 [K02888]
  Exig_0101: ribosomal protein L22 [K02890]
  Exig_0098: Ribosomal protein L25/L23 [K02892]
  Exig_0107: ribosomal protein L24 [K02895]
  Exig_1585: ribosomal 5S rRNA E-loop binding protein Ctc/L25/TL5 [K02897]
  Exig_2107: ribosomal protein L27 [K02899]
  Exig_1917: ribosomal protein L28 [K02902]
  Exig_0104: ribosomal protein L29 [K02904]
  Exig_0114: ribosomal protein L30 [K02907]
  Exig_2724: ribosomal protein L31 [K02909]
  Exig_1971: ribosomal protein L32 [K02911]
  Exig_0080: ribosomal protein L33 [K02913]
  Exig_0867: ribosomal protein L33 [K02913]
  Exig_3050: ribosomal protein L34 [K02914]
  Exig_2189: ribosomal protein L35 [K02916]
  Exig_0120: ribosomal protein L36 [K02919]
